Organism: Glycine max
Source: MapMan bin assignment (PLAZA 5.0)

Genes assigned to this bin (2):
- LOC100811536 (probable proteasome inhibitor)
- LOC100814792 (probable proteasome inhibitor-like)

MapMan bin: Protein homeostasis > ubiquitin-proteasome system > 26S proteasome > regulation > regulatory protein (PTRE1)
Identifier: 19.2.5.3.1
Parent bin: Protein homeostasis > ubiquitin-proteasome system > 26S proteasome > regulation
